Glycosylphosphatidylinositol-anchor biosynthesis in Legionella shakespearei DSM 23087

Class: Glycolipid biosynthesis. Proteins placed by automatic annotation (unreviewed entries).

Other members. Genes: Lsha_1412 (A0A0W0YV11)
